MapMan bin: Lipid metabolism > lipid degradation > phospholipase activities > phospholipase C activities
Species: Oryza alta
Database: MapMan bin assignment (PLAZA 5.0)
Identifier: 5.7.2.3
Parent bin: Lipid metabolism > lipid degradation > phospholipase activities
Child terms with annotated genes: Lipid metabolism > lipid degradation > phospholipase activities > phospholipase C activities > phospholipase C (nPLC) (8)

Lipid metabolism > lipid degradation > phospholipase activities > phospholipase C activities > phospholipase C (nPLC) (8):
- GWHGAZTO006994
- GWHGAZTO027416
- GWHGAZTO027648
- GWHGAZTO041617
- GWHGAZTO059319
- GWHGAZTO064632
- GWHGAZTO077295
- GWHGAZTO077504
